7,8-dihydroneopterin triphosphate biosynthesis in Gilliamella intestini

Class: Cofactor biosynthesis. Proteins placed by automatic annotation (unreviewed entries).

Sub-pathway: 7,8-dihydroneopterin triphosphate from GTP
Step 1 of 1: GTP cyclohydrolase I (EC 3.5.4.16). Genes: folE (GA0061080_102816, A0A1C4C1N6)
  GTP + H2O = 7,8-dihydroneopterin 3'-triphosphate + formate + H(+) [RHEA:17473]
